MapMan bin: Protein homeostasis > proteolysis > metallopeptidase activities > M10-class metalloprotease (Matrixin)
Species: Arabidopsis thaliana
Database: MapMan bin assignment (MapMan store resource 532)
Identifier: 19.4.5.3
Parent bin: Protein homeostasis > proteolysis > metallopeptidase activities

Genes assigned to this bin (5):
- AT4G16640 (Matrixin family protein)
- AT1G59970 (Matrixin family protein)
- AT1G24140 (Matrixin family protein)
- MMP (matrix metalloproteinase)
- AT2G45040 (Matrixin family protein)
